Propanoyl-CoA degradation in Halovulum marinum

Class: Metabolic intermediate metabolism. Proteins placed by automatic annotation (unreviewed entries).

Sub-pathway: succinyl-CoA from propanoyl-CoA
Step 1 of 3: propionyl-CoA carboxylase (EC 6.4.1.3). Genes: GE300_15850 (A0A6L5Z3B1)
  propanoyl-CoA + hydrogencarbonate + ATP = (S)-methylmalonyl-CoA + ADP + phosphate + H(+) [RHEA:23720]
